Arginine and proline metabolism - Photobacterium damselae subsp. damselae
KEGG pathway pds00330
Organism: Photobacterium damselae subsp. damselae (Prokaryotes > Bacteria > other Gammaproteobacteria > Photobacterium)
Genes are placed on KEGG's reference pathway by orthology. The organism may not use every step.
Class: Metabolism > Amino acid metabolism

Proline biosynthesis, glutamate => proline (module M00015, complete in this genome)
1) L-Glutamate => L-Glutamyl 5-phosphate. ATP + L-Glutamate <=> ADP + L-Glutamyl 5-phosphate (R00239, EC 2.7.2.11). Catalysed by glutamate 5-kinase: CAY62_03225.
2) L-Glutamyl 5-phosphate => L-Glutamate 5-semialdehyde. L-Glutamate 5-semialdehyde + Orthophosphate + NADP+ <=> L-Glutamyl 5-phosphate + NADPH + H+ (R03313, EC 1.2.1.41). Catalysed by glutamate-5-semialdehyde dehydrogenase: CAY62_03230.
3) L-Glutamate 5-semialdehyde <=> (S)-1-Pyrroline-5-carboxylate. L-Glutamate 5-semialdehyde <=> (S)-1-Pyrroline-5-carboxylate + H2O (R03314). Non-enzymatic.
4) (S)-1-Pyrroline-5-carboxylate <=> L-Proline. L-Proline + NADP+ <=> (S)-1-Pyrroline-5-carboxylate + NADPH + H+ (R01251, EC 1.5.1.2). Catalysed by pyrroline-5-carboxylate reductase: CAY62_11905.

Proline degradation, proline => glutamate (module M00970, complete in this genome)
1) L-Proline => (S)-1-Pyrroline-5-carboxylate. L-Proline + Quinone <=> (S)-1-Pyrroline-5-carboxylate + Hydroquinone (R01253, EC 1.5.5.2). Catalysed by RHH-type transcriptional regulator, proline utilization regulon repressor / proline dehydrogenase / delta 1-pyrroline-5-carboxylate dehydrogenase: CAY62_18255.
2) (S)-1-Pyrroline-5-carboxylate <=> L-Glutamate 5-semialdehyde. L-Glutamate 5-semialdehyde <=> (S)-1-Pyrroline-5-carboxylate + H2O (R03314). Non-enzymatic.
3) L-Glutamate 5-semialdehyde => L-Glutamate. L-Glutamate 5-semialdehyde + NADP+ + H2O <=> L-Glutamate + NADPH + H+ (R13148, EC 1.2.1.88). Catalysed by RHH-type transcriptional regulator, proline utilization regulon repressor / proline dehydrogenase / delta 1-pyrroline-5-carboxylate dehydrogenase: CAY62_18255.

Arginine succinyltransferase pathway, arginine => glutamate (module M00879, partly present)
1) L-Arginine => N2-Succinyl-L-arginine. Succinyl-CoA + L-Arginine <=> CoA + N2-Succinyl-L-arginine (R00832, EC 2.3.1.109). Catalysed by arginine N-succinyltransferase: CAY62_13085.
2) N2-Succinyl-L-arginine => N2-Succinyl-L-ornithine. Reaction R04189. No gene is listed for this step.
3) N2-Succinyl-L-ornithine => N-Succinyl-L-glutamate 5-semialdehyde. Reaction R04217. No gene is listed for this step.
4) N-Succinyl-L-glutamate 5-semialdehyde => N-Succinyl-L-glutamate. N-Succinyl-L-glutamate 5-semialdehyde + NAD+ + H2O <=> N-Succinyl-L-glutamate + NADH + H+ (R05049, EC 1.2.1.71). Catalysed by succinylglutamic semialdehyde dehydrogenase: CAY62_13080.
5) N-Succinyl-L-glutamate => L-Glutamate. N-Succinyl-L-glutamate + H2O <=> L-Glutamate + Succinate (R00411, EC 3.5.1.96). Catalysed by succinylglutamate desuccinylase: CAY62_07760.

Polyamine biosynthesis, arginine => agmatine => putrescine => spermidine (module M00133, partly present)
1) L-Arginine => Agmatine. L-Arginine <=> Agmatine + CO2 (R00566, EC 4.1.1.19). Catalysed by arginine decarboxylase: CAY62_04870, CAY62_13835, CAY62_18030.
2) Agmatine => Putrescine. Agmatine + H2O <=> Putrescine + Urea (R01157, EC 3.5.3.11). Catalysed by agmatinase: CAY62_07200.
3) New starting compound: S-Adenosyl-L-methionine => S-Adenosylmethioninamine. Reaction R00178. No gene is listed for this step.
4) S-Adenosylmethioninamine + Putrescine => Spermidine. Reaction R01920. No gene is listed for this step.

Further reactions
* gamma-L-Glutamylputrescine => gamma-Glutamyl-gamma-aminobutyraldehyde. gamma-L-Glutamylputrescine + H2O + Oxygen <=> gamma-Glutamyl-gamma-aminobutyraldehyde + Ammonia + Hydrogen peroxide (R07415, EC 1.4.3.-). Catalysed by gamma-glutamylputrescine oxidase: CAY62_17780.
* L-Arginine <=> Guanidinoacetate. L-Arginine + Glycine <=> L-Ornithine + Guanidinoacetate (R00565, EC 2.1.4.1). Catalysed by glycine amidinotransferase: CAY62_17855.
* (S)-1-Pyrroline-5-carboxylate <=> L-Proline. L-Proline + NAD+ <=> (S)-1-Pyrroline-5-carboxylate + NADH + H+ (R01248, EC 1.5.1.2). Catalysed by pyrroline-5-carboxylate reductase: CAY62_11905.
* 4-Aminobutanoate => 4-Guanidinobutanoate. L-Arginine + 4-Aminobutanoate <=> L-Ornithine + 4-Guanidinobutanoate (R01989, EC 2.1.4.1). Catalysed by glycine amidinotransferase: CAY62_17855.
* Carboxyspermidine => Spermidine. Carboxyspermidine <=> Spermidine + CO2 (R09081, EC 4.1.1.96). Catalysed by carboxynorspermidine decarboxylase: CAY62_17315.
* Creatinine => N-Methylhydantoin. Creatinine + H2O <=> N-Methylhydantoin + Ammonia (R02922, EC 3.5.4.21). Catalysed by cytosine/creatinine deaminase: CAY62_15110.
* L-Glutamate 5-semialdehyde => L-Glutamate. L-Glutamate 5-semialdehyde + NAD+ + H2O <=> L-Glutamate + NADH + H+ (R00245, EC 1.2.1.88). Catalysed by RHH-type transcriptional regulator, proline utilization regulon repressor / proline dehydrogenase / delta 1-pyrroline-5-carboxylate dehydrogenase: CAY62_18255.
* (S)-1-Pyrroline-5-carboxylate => L-Glutamate. (S)-1-Pyrroline-5-carboxylate + NAD+ + 2 H2O <=> L-Glutamate + NADH + H+ (R00707, EC 1.2.1.88). Catalysed by RHH-type transcriptional regulator, proline utilization regulon repressor / proline dehydrogenase / delta 1-pyrroline-5-carboxylate dehydrogenase: CAY62_18255.
* L-1-Pyrroline-3-hydroxy-5-carboxylate => Hydroxyproline. Hydroxyproline + NAD+ <=> L-1-Pyrroline-3-hydroxy-5-carboxylate + NADH + H+ (R03291, EC 1.5.1.2). Catalysed by pyrroline-5-carboxylate reductase: CAY62_11905.
* L-1-Pyrroline-3-hydroxy-5-carboxylate => Hydroxyproline. Hydroxyproline + NADP+ <=> L-1-Pyrroline-3-hydroxy-5-carboxylate + NADPH + H+ (R03293, EC 1.5.1.2). Catalysed by pyrroline-5-carboxylate reductase: CAY62_11905.
* L-4-Hydroxyglutamate semialdehyde => L-erythro-4-Hydroxyglutamate. L-erythro-4-Hydroxyglutamate + NADH + H+ <=> L-4-Hydroxyglutamate semialdehyde + NAD+ + H2O (R05051, EC 1.2.1.88). Catalysed by RHH-type transcriptional regulator, proline utilization regulon repressor / proline dehydrogenase / delta 1-pyrroline-5-carboxylate dehydrogenase: CAY62_18255.
* L-erythro-4-Hydroxyglutamate => (4R)-4-Hydroxy-2-oxoglutarate. L-erythro-4-Hydroxyglutamate + 2-Oxoglutarate <=> (4R)-4-Hydroxy-2-oxoglutarate + L-Glutamate (R05052, EC 2.6.1.1). Catalysed by aspartate aminotransferase: CAY62_16590.
* L-1-Pyrroline-3-hydroxy-5-carboxylate => L-erythro-4-Hydroxyglutamate. L-1-Pyrroline-3-hydroxy-5-carboxylate + NAD+ + 2 H2O <=> L-erythro-4-Hydroxyglutamate + NADH + H+ (R04444, EC 1.2.1.88). Catalysed by RHH-type transcriptional regulator, proline utilization regulon repressor / proline dehydrogenase / delta 1-pyrroline-5-carboxylate dehydrogenase: CAY62_18255.
* L-1-Pyrroline-3-hydroxy-5-carboxylate => L-erythro-4-Hydroxyglutamate. L-1-Pyrroline-3-hydroxy-5-carboxylate + NADP+ + 2 H2O <=> L-erythro-4-Hydroxyglutamate + NADPH + H+ (R04445, EC 1.2.1.88). Catalysed by RHH-type transcriptional regulator, proline utilization regulon repressor / proline dehydrogenase / delta 1-pyrroline-5-carboxylate dehydrogenase: CAY62_18255.
* Carboxynorspermidine => Norspermidine. Carboxynorspermidine <=> Norspermidine + CO2 (R09082, EC 4.1.1.96). Catalysed by carboxynorspermidine decarboxylase: CAY62_17315.

Compounds on the reference map, across all species
Peptide; S-Adenosyl-L-methionine; Pyruvate; L-Glutamate; Glyoxylate; L-Arginine; L-Ornithine; Urea; Putrescine; L-Proline; Agmatine; Sarcosine; p-Coumaroyl-CoA; Creatine; Spermidine; 4-Aminobutanoate; Feruloyl-CoA; 5-Aminopentanoate; N-Carbamoylputrescine; L-Aspartate 4-semialdehyde; Nitric oxide; 4-Aminobutyraldehyde; Guanidinoacetate; Spermine; D-Proline; Creatinine; Homocarnosine; 1,3-Diaminopropane; 4-Guanidinobutanoate; N-Carbamoylsarcosine; 5-Amino-2-oxopentanoic acid; S-Adenosylmethioninamine; Hydroxyproline; L-Glutamate 5-semialdehyde; N-Acetyl-L-glutamate 5-semialdehyde; Nopaline; Phosphocreatine; N-Methylhydantoin; 4-Guanidinobutanal; N-Acetylputrescine; 4-Acetamidobutanoate; 4-Guanidinobutanamide; Phosphoguanidinoacetate; L-Glutamyl 5-phosphate; N2-Succinyl-L-arginine; Norspermidine; N2-Succinyl-L-ornithine; 1-Pyrroline-2-carboxylate; 5-Guanidino-2-oxopentanoate; (S)-1-Pyrroline-5-carboxylate; Octopine; L-1-Pyrroline-3-hydroxy-5-carboxylate; trans-3-Hydroxy-L-proline; N-Succinyl-L-glutamate; N-Succinyl-L-glutamate 5-semialdehyde; N(omega)-Hydroxyarginine; N4-Acetylaminobutanal; L-4-Hydroxyglutamate semialdehyde; L-Arginine phosphate; (4R)-4-Hydroxy-2-oxoglutarate; L-erythro-4-Hydroxyglutamate; Feruloylputrescine; gamma-L-Glutamylputrescine; gamma-Glutamyl-gamma-aminobutyraldehyde; 4-(L-gamma-Glutamylamino)butanoate; Carboxyspermidine; Carboxynorspermidine; p-Coumaroylputrescine; cis-3-Hydroxy-L-proline; N1-(3-Aminopropyl)agmatine; N1-[(S)-3-amino-3-carboxypropyl]agmatine

Modules complete in this genome
* Proline biosynthesis, glutamate => proline (M00015)
* Proline degradation, proline => glutamate (M00970)

Related pathways
* Citrate cycle (TCA cycle); Arginine biosynthesis; Alanine, aspartate and glutamate metabolism; Glycine, serine and threonine metabolism; Cysteine and methionine metabolism; Lysine degradation; beta-Alanine metabolism; D-Amino acid metabolism; Glutathione metabolism; Glyoxylate and dicarboxylate metabolism; Butanoate metabolism; Pantothenate and CoA biosynthesis
